L-lysine biosynthesis via DAP pathway in Actinomadura spongiicola

Class: Amino-acid biosynthesis. Proteins placed by automatic annotation (unreviewed entries).

Sub-pathway: (S)-tetrahydrodipicolinate from L-aspartate
Step 1 of 4: aspartate kinase (EC 2.7.2.4). Genes: D0T12_18920 (A0A372GGD1), D0T12_01875 (A0A372GNP4)
  L-aspartate + ATP = 4-phospho-L-aspartate + ADP [RHEA:23776]
Step 2 of 4: aspartate-semialdehyde dehydrogenase (EC 1.2.1.11). Genes: asd (D0T12_05000, A0A372GKU1)
  L-aspartate 4-semialdehyde + phosphate + NADP(+) = 4-phospho-L-aspartate + NADPH + H(+) [RHEA:24284]
Step 3 of 4: 4-hydroxy-tetrahydrodipicolinate synthase (EC 4.3.3.7). Genes: dapA (D0T12_27400, A0A372GBT8), dapA (D0T12_11615, A0A372GJV9)
  L-aspartate 4-semialdehyde + pyruvate = (2S,4S)-4-hydroxy-2,3,4,5-tetrahydrodipicolinate + H2O + H(+) [RHEA:34171]
Step 4 of 4: 4-hydroxy-tetrahydrodipicolinate reductase (EC 1.17.1.8). Genes: dapB (D0T12_11680, A0A372GKH3)
  (S)-2,3,4,5-tetrahydrodipicolinate + NADP(+) + H2O = (2S,4S)-4-hydroxy-2,3,4,5-tetrahydrodipicolinate + NADPH + H(+) [RHEA:35331]
  (S)-2,3,4,5-tetrahydrodipicolinate + NAD(+) + H2O = (2S,4S)-4-hydroxy-2,3,4,5-tetrahydrodipicolinate + NADH + H(+) [RHEA:35323]

Sub-pathway: DL-2,6-diaminopimelate from LL-2,6-diaminopimelate
Step 1 of 1: diaminopimelate epimerase (EC 5.1.1.7). Genes: dapF (D0T12_11450, A0A372GKM0)
  (2S,6S)-2,6-diaminopimelate = meso-2,6-diaminopimelate [RHEA:15393]

Sub-pathway: L-lysine from DL-2,6-diaminopimelate
Step 1 of 1: diaminopimelate decarboxylase (EC 4.1.1.20). Genes: lysA (D0T12_29950, A0A372G980)
  meso-2,6-diaminopimelate + H(+) = L-lysine + CO2 [RHEA:15101]
